One carbon pool by folate - Providencia rustigianii
KEGG pathway prj00670
Organism: Providencia rustigianii (Prokaryotes > Bacteria > Enterobacteria > Providencia)
Genes are placed on KEGG's reference pathway by orthology. The organism may not use every step.
Class: Metabolism > Metabolism of cofactors and vitamins

## Betaine biosynthesis, choline => betaine (module M00555, complete in this genome)
(1) Choline => Betaine aldehyde. Choline + Acceptor <=> Betaine aldehyde + Reduced acceptor (R01025, EC 1.1.99.1). Catalysed by choline dehydrogenase: betA_1 (NCTC6933_01535).
(2) Betaine aldehyde => Betaine. Betaine aldehyde + NAD+ + H2O <=> Betaine + NADH + 2 H+ (R02565, EC 1.2.1.8). Catalysed by betaine-aldehyde dehydrogenase: betB_2 (NCTC6933_01534). Alternatively: Betaine aldehyde + NADP+ + H2O <=> Betaine + NADPH + 2 H+ (R02566, EC 1.2.1.8). Catalysed by betaine-aldehyde dehydrogenase: betB_2.

## C1-unit interconversion, prokaryotes (module M00140, partly present)
(1) Tetrahydrofolate <=> 5,10-Methylenetetrahydrofolate. 5,10-Methylenetetrahydrofolate + Glycine + H2O <=> Tetrahydrofolate + L-Serine (R00945, EC 2.1.2.1). Catalysed by glycine hydroxymethyltransferase: glyA (NCTC6933_02522).
(2) 5,10-Methylenetetrahydrofolate <=> 5,10-Methenyltetrahydrofolate. 5,10-Methylenetetrahydrofolate + NADP+ <=> 5,10-Methenyltetrahydrofolate + NADPH (R01220, EC 1.5.1.5). Catalysed by methylenetetrahydrofolate dehydrogenase (NADP+) / methenyltetrahydrofolate cyclohydrolase: folD_1 (NCTC6933_02930), folD_2 (NCTC6933_02931).
(3) 5,10-Methenyltetrahydrofolate <=> 10-Formyltetrahydrofolate. 5,10-Methenyltetrahydrofolate + H2O <=> 10-Formyltetrahydrofolate + H+ (R01655, EC 3.5.4.9). Catalysed by methylenetetrahydrofolate dehydrogenase (NADP+) / methenyltetrahydrofolate cyclohydrolase: folD_1, folD_2.
(4) 10-Formyltetrahydrofolate <=> Tetrahydrofolate. Reaction R00943. No gene is listed for this step.

## Further reactions
- L-Methionine => S-Adenosyl-L-methionine. Orthophosphate + Diphosphate + S-Adenosyl-L-methionine <=> ATP + L-Methionine + H2O (R00177, EC 2.5.1.6). Catalysed by S-adenosylmethionine synthetase: metK (NCTC6933_02794).
- 5-Methyltetrahydrofolate <=> Tetrahydrofolate. 5-Methyltetrahydrofolate + L-Homocysteine <=> Tetrahydrofolate + L-Methionine (R00946, EC 2.1.1.13). Catalysed by 5-methyltetrahydrofolate--homocysteine methyltransferase: metH (NCTC6933_00503).
- Tetrahydrofolate <=> 5,10-Methylenetetrahydrofolate. [Protein]-S8-aminomethyldihydrolipoyllysine + Tetrahydrofolate <=> Dihydrolipoylprotein + 5,10-Methylenetetrahydrofolate + Ammonia (R04125, EC 2.1.2.10). Catalysed by glycine cleavage system T protein (aminomethyltransferase): gcvT (NCTC6933_02716).
- 5,10-Methylenetetrahydrofolate <=> Dihydrofolate. dUMP + 5,10-Methylenetetrahydrofolate <=> Dihydrofolate + dTMP (R02101, EC 2.1.1.45). Catalysed by thymidylate synthase: thyA (NCTC6933_03193).
- Dihydrofolate <=> Tetrahydrofolate. Tetrahydrofolate + NAD+ <=> Dihydrofolate + NADH + H+ (R00936, EC 1.5.1.3). Catalysed by dihydrofolate reductase: folA (NCTC6933_03211).
- Dihydrofolate <=> Tetrahydrofolate. Tetrahydrofolate + NADP+ <=> Dihydrofolate + NADPH + H+ (R00939, EC 1.5.1.3). Catalysed by dihydrofolate reductase: folA.
- 5,10-Methylenetetrahydrofolate => 5-Methyltetrahydrofolate. 5-Methyltetrahydrofolate + NAD+ <=> 5,10-Methylenetetrahydrofolate + NADH + H+ (R07168, EC 1.5.1.54). Catalysed by methylenetetrahydrofolate reductase (NADH): metF (NCTC6933_03858).
- 5,10-Methenyltetrahydrofolate => Folinic acid. Folinic acid <=> 5,10-Methenyltetrahydrofolate + H2O (R02300, EC 2.1.2.10). Catalysed by glycine cleavage system T protein (aminomethyltransferase): gcvT.
- Folinic acid => 5,10-Methenyltetrahydrofolate. ATP + Folinic acid + H+ <=> ADP + Orthophosphate + 5,10-Methenyltetrahydrofolate (R02301, EC 6.3.3.2). Catalysed by 5-formyltetrahydrofolate cyclo-ligase: NCTC6933_02723.
- 5,10-Methenyltetrahydrofolate => Tetrahydrofolate. 5'-Phosphoribosylglycinamide + 5,10-Methenyltetrahydrofolate + H2O <=> 5'-Phosphoribosyl-N-formylglycinamide + Tetrahydrofolate (R04326, EC 2.1.2.2). Catalysed by phosphoribosylglycinamide formyltransferase 1: purN (NCTC6933_02127).
- 10-Formyltetrahydrofolate => Tetrahydrofolate. 10-Formyltetrahydrofolate + H2O <=> Formate + Tetrahydrofolate (R00944, EC 3.5.1.10). Catalysed by formyltetrahydrofolate deformylase: purU (NCTC6933_02030).
- 10-Formyltetrahydrofolate <=> Tetrahydrofolate. 10-Formyltetrahydrofolate + 5'-Phosphoribosylglycinamide <=> Tetrahydrofolate + 5'-Phosphoribosyl-N-formylglycinamide (R04325, EC 2.1.2.2). Catalysed by phosphoribosylglycinamide formyltransferase 1: purN.
- 10-Formyltetrahydrofolate <=> Tetrahydrofolate. 10-Formyltetrahydrofolate + 1-(5'-Phosphoribosyl)-5-amino-4-imidazolecarboxamide <=> Tetrahydrofolate + 1-(5'-Phosphoribosyl)-5-formamido-4-imidazolecarboxamide (R04560, EC 2.1.2.3). Catalysed by phosphoribosylaminoimidazolecarboxamide formyltransferase / IMP cyclohydrolase: purH (NCTC6933_00486).
- Folate => Tetrahydrofolate. Tetrahydrofolate + 2 NAD+ <=> Folate + 2 NADH + 2 H+ (R00937, EC 1.5.1.3). Catalysed by dihydrofolate reductase: folA.
- Folate => Tetrahydrofolate. Tetrahydrofolate + 2 NADP+ <=> Folate + 2 NADPH + 2 H+ (R00940, EC 1.5.1.3). Catalysed by dihydrofolate reductase: folA.
- Folate <=> Dihydrofolate. Dihydrofolate + NAD+ <=> Folate + NADH + H+ (R02235, EC 1.5.1.3). Catalysed by dihydrofolate reductase: folA.
- Folate <=> Dihydrofolate. Dihydrofolate + NADP+ <=> Folate + NADPH + H+ (R02236, EC 1.5.1.3). Catalysed by dihydrofolate reductase: folA.

## Other genes on the map
- gcvP (NCTC6933_02714): Glycine dehydrogenase [decarboxylating] [K00281; EC 1.4.4.2]
- lpdA (NCTC6933_02734): Dihydrolipoyl dehydrogenase [K00382; EC 1.8.1.4]
- gcvH (NCTC6933_02715): Glycine cleavage system H protein [K02437]

## Modules complete in this genome
- Tetrahydrofolate biosynthesis, GTP => THF (M00126)
- Betaine biosynthesis, choline => betaine (M00555)
- Glycine cleavage system (M00621)
